# Carbon fixation in photosynthetic organisms - Metabacillus endolithicus
KEGG pathway menl00710
Organism: Metabacillus endolithicus (Prokaryotes > Bacteria > Bacilli > Metabacillus)
The steps and any description are KEGG's general ones. This genome's genes are matched to them by orthology.
Class: Metabolism > Energy metabolism

CAM (Crassulacean acid metabolism), dark (module M00168, complete in this genome)
(1) Phosphoenolpyruvate + CO2 => Oxaloacetate. Orthophosphate + Oxaloacetate <=> H2O + Phosphoenolpyruvate + CO2 (R00345, EC 4.1.1.31). Catalysed by phosphoenolpyruvate carboxylase: ppc (MVE64_20720).
(2) Oxaloacetate => (S)-Malate. (S)-Malate + NAD+ <=> Oxaloacetate + NADH + H+ (R00342, EC 1.1.1.37). Catalysed by malate dehydrogenase: mdh (MVE64_06985).

Reductive pentose phosphate cycle (Calvin cycle) (module M00165, partly present)
(1) CO2 + D-Ribulose 1,5-bisphosphate => 3-Phospho-D-glycerate. Reaction R00024. No gene is listed for this step.
(2) 3-Phospho-D-glycerate => 3-Phospho-D-glyceroyl phosphate. ATP + 3-Phospho-D-glycerate <=> ADP + 3-Phospho-D-glyceroyl phosphate (R01512, EC 2.7.2.3). Catalysed by phosphoglycerate kinase: MVE64_09785.
(3) 3-Phospho-D-glyceroyl phosphate => D-Glyceraldehyde 3-phosphate. D-Glyceraldehyde 3-phosphate + Orthophosphate + NAD+ <=> 3-Phospho-D-glyceroyl phosphate + NADH + H+ (R01061, EC 1.2.1.12). Catalysed by glyceraldehyde 3-phosphate dehydrogenase (phosphorylating): gap (MVE64_09790).
(4) D-Glyceraldehyde 3-phosphate <=> Glycerone phosphate (R01015, EC 5.3.1.1). Catalysed by triosephosphate isomerase (TIM): tpiA (MVE64_09780).
(5) D-Glyceraldehyde 3-phosphate + Glycerone phosphate => D-Fructose 1,6-bisphosphate. D-Fructose 1,6-bisphosphate <=> Glycerone phosphate + D-Glyceraldehyde 3-phosphate (R01068, EC 4.1.2.13). Catalysed by fructose-bisphosphate aldolase, class II: MVE64_12250.
(6) D-Fructose 1,6-bisphosphate => D-Fructose 6-phosphate. D-Fructose 1,6-bisphosphate + H2O <=> D-Fructose 6-phosphate + Orthophosphate (R00762, EC 3.1.3.11). Catalysed by fructose-1,6-bisphosphatase III: fbp (MVE64_02025).
(7) D-Fructose 6-phosphate + D-Glyceraldehyde 3-phosphate <=> D-Erythrose 4-phosphate + D-Xylulose 5-phosphate (R01067, EC 2.2.1.1). Catalysed by transketolase: tkt (MVE64_09200).
(8) D-Erythrose 4-phosphate + Glycerone phosphate => Sedoheptulose 1,7-bisphosphate. Sedoheptulose 1,7-bisphosphate <=> Glycerone phosphate + D-Erythrose 4-phosphate (R01829, EC 4.1.2.13). Catalysed by fructose-bisphosphate aldolase, class II: MVE64_12250.
(9) From the product of step 7: D-Erythrose 4-phosphate + D-Fructose 6-phosphate => Sedoheptulose 7-phosphate + D-Glyceraldehyde 3-phosphate. Reaction R08575. No gene is listed for this step.
(10) From the product of step 8: Sedoheptulose 1,7-bisphosphate => Sedoheptulose 7-phosphate. Reaction R01845. No gene is listed for this step.
(11) Sedoheptulose 7-phosphate + D-Glyceraldehyde 3-phosphate <=> D-Ribose 5-phosphate + D-Xylulose 5-phosphate (R01641, EC 2.2.1.1). Catalysed by transketolase: tkt.
(12) D-Ribose 5-phosphate <=> D-Ribulose 5-phosphate (R01056, EC 5.3.1.6). Catalysed by ribose 5-phosphate isomerase B: rpiB (MVE64_12110).
(13) From the product of step 11: D-Xylulose 5-phosphate => D-Ribulose 5-phosphate. D-Ribulose 5-phosphate <=> D-Xylulose 5-phosphate (R01529, EC 5.1.3.1). Catalysed by ribulose-phosphate 3-epimerase: rpe (MVE64_23355).
(14) D-Ribulose 5-phosphate => D-Ribulose 1,5-bisphosphate. Reaction R01523. No gene is listed for this step.

Further reactions
- Oxaloacetate => Phosphoenolpyruvate. ATP + Oxaloacetate <=> ADP + Phosphoenolpyruvate + CO2 (R00341, EC 4.1.1.49). Catalysed by phosphoenolpyruvate carboxykinase (ATP): pckA (MVE64_07635).

Modules complete in this genome
- CAM (Crassulacean acid metabolism), dark (M00168)
